Organism: Vaccinium macrocarpon
Source: MapMan bin assignment (PLAZA 5.0)

Genes assigned to this bin (1):
- vmacro17026

MapMan bin: Chromatin organisation > histone chaperone activities > histone chaperone (NAP)
Identifier: 12.2.6
Parent bin: Chromatin organisation > histone chaperone activities
